Organism: Rodentibacter rarus. Proteins placed by automatic annotation (unreviewed entries).

Sub-pathway: pyridoxine 5'-phosphate from D-erythrose 4-phosphate
Step 3 of 5: phosphoserine transaminase (EC 2.6.1.52). Genes: serC (BKK50_00770, A0A1V3ISG4)
  O-phospho-L-serine + 2-oxoglutarate = 3-phosphooxypyruvate + L-glutamate [RHEA:14329]
  4-(phosphooxy)-L-threonine + 2-oxoglutarate = (R)-3-hydroxy-2-oxo-4-phosphooxybutanoate + L-glutamate [RHEA:16573]

Pathway: pyridoxine 5'-phosphate biosynthesis (cofactor biosynthesis) in Rodentibacter rarus.
